Molybdopterin biosynthesis in Streptomyces dysideae

Class: Cofactor biosynthesis. Proteins placed by automatic annotation (unreviewed entries).

Member: molybdopterin molybdotransferase (EC 2.10.1.1). Genes: AQJ91_23750 (A0A101UXM5), AQJ91_09535 (A0A101V2B5)
  adenylyl-molybdopterin + molybdate = Mo-molybdopterin + AMP + H(+) [RHEA:35047]
Member: GTP 3',8-cyclase (EC 4.1.99.22). Genes: moaA (AQJ91_03155, A0A101V557)
  GTP + AH2 + S-adenosyl-L-methionine = (8S)-3',8-cyclo-7,8-dihydroguanosine 5'-triphosphate + 5'-deoxyadenosine + L-methionine + A + H(+) [RHEA:49576]
Member: cyclic pyranopterin monophosphate synthase (EC 4.6.1.17). Genes: moaC (AQJ91_23755, A0A117S0E9)
  (8S)-3',8-cyclo-7,8-dihydroguanosine 5'-triphosphate = cyclic pyranopterin phosphate + diphosphate [RHEA:49580]
Other members. Genes: AQJ91_23760 (A0A124IEL9)
